One subsystem of EMBL GEMs Spiroplasma taiwanense CT 1, a genome-scale metabolic model of Spiroplasma taiwanense CT 1: 15 reactions and 23 genes.
The model file names no subsystems; reactions are grouped by the subsystem or pathway that their identifiers have in BiGG, VMH, KEGG or MetaCyc, so a group may be only a fragment of its pathway.

reaction | equation | compartment | EC | gene rule | PMID
Enolase | D-Glycerate 2-phosphate ⇌ H2O + Phosphoenolpyruvate | cytosol | 4.2.1.11 | WP_020834027.1 | -
Pyruvate kinase | ADP + H+ + Phosphoenolpyruvate → ATP + Pyruvate | cytosol | 2.7.1.40 | WP_020834032.1 or WP_020834033.1 | -
L-lactate dehydrogenase | L-Lactate + Nicotinamide adenine dinucleotide ⇌ H+ + Nicotinamide adenine dinucleotide - reduced + Pyruvate | cytosol | 1.1.1.27 | WP_020834718.1 | -
Pyruvate dehydrogenase | Coenzyme A + Nicotinamide adenine dinucleotide + Pyruvate → Acetyl-CoA + CO2 + Nicotinamide adenine dinucleotide - reduced | cytosol | 2.3.1.12 | (WP_020834760.1 and WP_020834761.1 and WP_020834762.1) or (WP_020834760.1 and WP_020834761.1 and WP_020834762.1 and WP_020834763.1) | -
Glycine-cleavage complex | Nicotinamide adenine dinucleotide + Dihydrolipolprotein → H+ + Nicotinamide adenine dinucleotide - reduced + Lipoylprotein | cytosol | 1.8.1.4 | WP_020834760.1 | -
Phosphoglycerate mutase | D-Glycerate 2-phosphate ⇌ 3-Phospho-D-glycerate | cytosol | 5.4.2.12 | WP_020834008.1 | -
Phosphoglycerate kinase | 3-Phospho-D-glycerate + ATP ⇌ 3-Phospho-D-glyceroyl phosphate + ADP | cytosol | 2.7.2.3 | WP_020834006.1 or WP_020834679.1 | -
Glyceraldehyde-3-phosphate dehydrogenase | Glyceraldehyde 3-phosphate + Nicotinamide adenine dinucleotide + Phosphate ⇌ 3-Phospho-D-glyceroyl phosphate + H+ + Nicotinamide adenine dinucleotide - reduced | cytosol | 1.2.1.59 | WP_020834681.1 | -
Fructose-bisphosphate aldolase | D-Fructose 1,6-bisphosphate ⇌ Dihydroxyacetone phosphate + Glyceraldehyde 3-phosphate | cytosol | 4.1.2.13 | WP_020834510.1 or WP_020834790.1 | -
Triose-phosphate isomerase | Dihydroxyacetone phosphate ⇌ Glyceraldehyde 3-phosphate | cytosol | 5.3.1.1 | WP_020834006.1 | -
Fructose-bisphosphatase | D-Fructose 1,6-bisphosphate + H2O → D-Fructose 6-phosphate + Phosphate | cytosol | 3.1.3.11 | WP_053228498.1 | -
Phosphofructokinase | ATP + D-Fructose 6-phosphate → ADP + D-Fructose 1,6-bisphosphate + H+ | cytosol | 2.7.1.11 | WP_020834031.1 | -
Glucose-6-phosphate isomerase | D-Glucose 6-phosphate ⇌ D-Fructose 6-phosphate | cytosol | 5.3.1.9 | WP_020834626.1 | -
Glucose-6-phosphate phosphatase | D-Glucose 6-phosphate + H2O → D-Glucose + Phosphate | cytosol | 3.1.3.9 | WP_020833981.1 or WP_020834007.1 or WP_084676552.1 or WP_084676576.1 | -
Hexokinase (D-glucose:ATP) | ATP + D-Glucose → ADP + D-Glucose 6-phosphate + H+ | cytosol | 2.7.1.2 | WP_020834443.1 or WP_084676560.1 | -

Subsystem: Glycolysis / Gluconeogenesis